Organism: Gordonia malaquae NBRC 108250. Proteins placed by automatic annotation (unreviewed entries).

Member: glucose-1-phosphate adenylyltransferase (EC 2.7.7.27). Genes: glgC (GM1_011_00920, M3VB53)
  alpha-D-glucose 1-phosphate + ATP + H(+) = ADP-alpha-D-glucose + diphosphate [RHEA:12120]
Other members. Genes: glgB (GM1_014_00210, M3VFE3)

Pathway: glycogen biosynthesis (glycan biosynthesis) in Gordonia malaquae NBRC 108250.
